Organism: Pan troglodytes

Ligands in cell-cell communication lists:
- NECTIN2: listed by ConnectomeDB2025; inferred from the human pair; PMID 19815499, 28515320, 37542773
- NECTIN4: listed by ConnectomeDB2025; inferred from the human pair; PMID 32503945, 37542773
- PVR: listed by ConnectomeDB2025; inferred from the human pair; PMID 19815499, 24658051

Receptor: TIGIT